A KEGG organism pathway
Organism: Chondrinema litorale (Prokaryotes > Bacteria > Bacteroidota > Chondrinema)
Projected from a reference pathway through KEGG orthologs, so not all of it need apply to this organism.

Reactions
* L-Glutamate => L-Glutamyl 5-phosphate. ATP + L-Glutamate <=> ADP + L-Glutamyl 5-phosphate (R00239, EC 2.7.2.11). Catalysed by glutamate 5-kinase: proB (OQ292_02665).
* L-Glutamyl 5-phosphate => L-Glutamate 5-semialdehyde. L-Glutamate 5-semialdehyde + Orthophosphate + NADP+ <=> L-Glutamyl 5-phosphate + NADPH + H+ (R03313, EC 1.2.1.41). Catalysed by glutamate-5-semialdehyde dehydrogenase: OQ292_02670.

The pathway described above: Carbapenem biosynthesis - Chondrinema litorale
KEGG pathway clit00332
Class: Metabolism > Biosynthesis of other secondary metabolites
